Pathway: Steroid degradation - Pseudomonas azerbaijanorientalis
KEGG pathway paze00984
Organism: Pseudomonas azerbaijanorientalis (Prokaryotes > Bacteria > other Gammaproteobacteria > Pseudomonas)
Projected from a reference pathway through KEGG orthologs, so not all of it need apply to this organism.
Class: Metabolism > Xenobiotics biodegradation and metabolism

Reactions:
Androstenedione => Androsta-1,4-diene-3,17-dione. Androstenedione + Acceptor <=> Androsta-1,4-diene-3,17-dione + Reduced acceptor (R09884, EC 1.3.99.4). Catalysed by 3-oxosteroid 1-dehydrogenase: KSS91_19225.
Androsta-1,4-diene-3,17-dione => 9alpha-Hydroxyandrosta-1,4-diene-3,17-dione. Androsta-1,4-diene-3,17-dione + 2 Reduced ferredoxin + 2 H+ + Oxygen <=> 9alpha-Hydroxyandrosta-1,4-diene-3,17-dione + 2 Oxidized ferredoxin + H2O (R09860, EC 1.14.15.30). Catalysed by 3-ketosteroid 9alpha-monooxygenase subunit A: KSS91_19265; 3-ketosteroid 9alpha-monooxygenase subunit B: KSS91_19205.
3-Hydroxy-9,10-secoandrosta-1,3,5(10)-triene-9,17-dione => 3,4-Dihydroxy-9,10-secoandrosta-1,3,5(10)-triene-9,17-dione. 3-Hydroxy-9,10-secoandrosta-1,3,5(10)-triene-9,17-dione + Reduced FMN + Oxygen <=> 3,4-Dihydroxy-9,10-secoandrosta-1,3,5(10)-triene-9,17-dione + FMN + H2O (R09819, EC 1.14.14.12). Catalysed by 3-hydroxy-9,10-secoandrosta-1,3,5(10)-triene-9,17-dione monooxygenase: KSS91_19185; 3-hydroxy-9,10-secoandrosta-1,3,5(10)-triene-9,17-dione monooxygenase reductase component: KSS91_10760.
3,4-Dihydroxy-9,10-secoandrosta-1,3,5(10)-triene-9,17-dione => 3-Hydroxy-5,9,17-trioxo-4,5:9,10-disecoandrosta-1(10),2-dien-4-oate. 3,4-Dihydroxy-9,10-secoandrosta-1,3,5(10)-triene-9,17-dione + Oxygen <=> 3-Hydroxy-5,9,17-trioxo-4,5:9,10-disecoandrosta-1(10),2-dien-4-oate (R04597, EC 1.13.11.25). Catalysed by 3,4-dihydroxy-9,10-secoandrosta-1,3,5(10)-triene-9,17-dione 4,5-dioxygenase: KSS91_19160.
3-Hydroxy-5,9,17-trioxo-4,5:9,10-disecoandrosta-1(10),2-dien-4-oate => 3-[(3aS,4S,7aS)-7a-Methyl-1,5-dioxo-octahydro-1H-inden-4-yl]propanoate. 3-Hydroxy-5,9,17-trioxo-4,5:9,10-disecoandrosta-1(10),2-dien-4-oate + H2O <=> 3-[(3aS,4S,7aS)-7a-Methyl-1,5-dioxo-octahydro-1H-inden-4-yl]propanoate + (2Z,4Z)-2-Hydroxyhexa-2,4-dienoate (R09883, EC 3.7.1.17). Catalysed by 4,5:9,10-diseco-3-hydroxy-5,9,17-trioxoandrosta-1(10),2-diene-4-oate hydrolase: KSS91_19300.
3-[(3aS,4S,7aS)-7a-Methyl-1,5-dioxo-octahydro-1H-inden-4-yl]propanoate => 3-[(3aS,4S,7aS)-7a-Methyl-1,5-dioxo-octahydro-1H-inden-4-yl]propanoyl-CoA. ATP + 3-[(3aS,4S,7aS)-7a-Methyl-1,5-dioxo-octahydro-1H-inden-4-yl]propanoate + CoA <=> AMP + Diphosphate + 3-[(3aS,4S,7aS)-7a-Methyl-1,5-dioxo-octahydro-1H-inden-4-yl]propanoyl-CoA (R10769, EC 6.2.1.41). Catalysed by HIP---CoA ligase: KSS91_19215.
3-[(3aS,4S,7aS)-7a-Methyl-1,5-dioxo-octahydro-1H-inden-4-yl]propanoyl-CoA <=> 3-[(3aS,4S,5R,7aS)-5-Hydroxy-7a-methyl-1-oxooctahydro-1H-inden-4-yl]propanoyl-CoA (R13475, EC 1.1.-.-). Catalysed by hydroxylacyl dehydrogenase: KSS91_19335.
3-[(3aS,4S,5R,7aS)-5-Hydroxy-7a-methyl-1-oxooctahydro-1H-inden-4-yl]propanoyl-CoA => (2E)-3-[(3aS,4S,5R,7aS)-5-Hydroxy-7a-methyl-1-oxooctahydro-1H-inden-4-yl]prop-2-enoyl-CoA. 3-[(3aS,4S,5R,7aS)-5-Hydroxy-7a-methyl-1-oxooctahydro-1H-inden-4-yl]propanoyl-CoA + Acceptor <=> (2E)-3-[(3aS,4S,5R,7aS)-5-Hydroxy-7a-methyl-1-oxooctahydro-1H-inden-4-yl]prop-2-enoyl-CoA + Reduced acceptor (R13476, EC 1.3.99.-). Catalysed by 5OH-HIP-CoA dehydrogenase: KSS91_19345; 5OH-HIP-CoA dehydrogenase: KSS91_19340.
(2E)-3-[(3aS,4S,5R,7aS)-5-Hydroxy-7a-methyl-1-oxooctahydro-1H-inden-4-yl]prop-2-enoyl-CoA => 3-[(3aS,4S,5R,7aS)-5-Hydroxy-7a-methyl-1-oxooctahydro-1H-inden-4-yl]-3-hydroxypropanoyl-CoA. (2E)-3-[(3aS,4S,5R,7aS)-5-Hydroxy-7a-methyl-1-oxooctahydro-1H-inden-4-yl]prop-2-enoyl-CoA + H2O <=> 3-[(3aS,4S,5R,7aS)-5-Hydroxy-7a-methyl-1-oxooctahydro-1H-inden-4-yl]-3-hydroxypropanoyl-CoA (R13477, EC 4.2.1.-). Catalysed by enoyl-CoA hydratase: KSS91_19330.
3-[(3aS,4S,5R,7aS)-5-Hydroxy-7a-methyl-1-oxooctahydro-1H-inden-4-yl]-3-hydroxypropanoyl-CoA <=> 3-[(3aS,4S,5R,7aS)-5-Hydroxy-7a-methyl-1-oxooctahydro-1H-inden-4-yl]-3-oxopropanoyl-CoA (R13478). Catalysed by 3-hydroxyl acyl-CoA dehydrogenase: KSS91_19115.
3-[(3aS,4S,5R,7aS)-5-Hydroxy-7a-methyl-1-oxooctahydro-1H-inden-4-yl]-3-oxopropanoyl-CoA => Acetyl-CoA + (3aS,4S,5R,7aS)-5-Hydroxy-7a-methyl-1-oxooctahydro-1H-indene-4-carboxyl-CoA. 3-[(3aS,4S,5R,7aS)-5-Hydroxy-7a-methyl-1-oxooctahydro-1H-inden-4-yl]-3-oxopropanoyl-CoA + CoA <=> (3aS,4S,5R,7aS)-5-Hydroxy-7a-methyl-1-oxooctahydro-1H-indene-4-carboxyl-CoA + Acetyl-CoA (R13479, EC 2.3.1.16). Catalysed by acetyl-CoA acyltransferase: KSS91_07615, fadA (KSS91_09185), KSS91_19120, KSS91_19325.
(3aS,4S,5R,7aS)-5-Hydroxy-7a-methyl-1-oxooctahydro-1H-indene-4-carboxyl-CoA <=> (7aS)-7a-Methyl-1,5-dioxo-2,3,5,6,7,7a-hexahydro-1H-indene-4-carboxyl-CoA (R13480). Catalysed by hydroxylacyl dehydrogenase: KSS91_19335; acyl-CoA dehydrogenase: KSS91_19140.
(7aS)-7a-Methyl-1,5-dioxo-2,3,5,6,7,7a-hexahydro-1H-indene-4-carboxyl-CoA => (3R)-2-(2-carboxyethyl)-3-methyl-6-oxocyclohex-1-ene-1-carboxyl-CoA. (7aS)-7a-Methyl-1,5-dioxo-2,3,5,6,7,7a-hexahydro-1H-indene-4-carboxyl-CoA + H2O <=> (3R)-2-(2-carboxyethyl)-3-methyl-6-oxocyclohex-1-ene-1-carboxyl-CoA (R13481, EC 4.1.-.-). Catalysed by HIEC-CoA hydrolase: KSS91_19135.
(3R)-2-(2-carboxyethyl)-3-methyl-6-oxocyclohex-1-ene-1-carboxyl-CoA => 9-Carboxy-6-methyl-3,7-dioxononanoyl-CoA. (3R)-2-(2-carboxyethyl)-3-methyl-6-oxocyclohex-1-ene-1-carboxyl-CoA + H2O <=> 9-Carboxy-6-methyl-3,7-dioxononanoyl-CoA (R13482, EC 4.1.-.-). Catalysed by COCHEA-CoA hydrolase alpha subunit: KSS91_19155; COCHEA-CoA hydrolase beta subunit: KSS91_19150.
9-Carboxy-6-methyl-3,7-dioxononanoyl-CoA => Acetyl-CoA + 7-Carboxy-4-methyl-5-oxoheptanoyl-CoA. 9-Carboxy-6-methyl-3,7-dioxononanoyl-CoA + CoA <=> 7-Carboxy-4-methyl-5-oxoheptanoyl-CoA + Acetyl-CoA (R13483, EC 2.3.1.16). Catalysed by acetyl-CoA acyltransferase: KSS91_07615, fadA, KSS91_19120, KSS91_19325.
7-Carboxy-4-methyl-5-oxoheptanoyl-CoA => (2E)-7-Carboxy-4-methyl-5-oxohept-2-enoyl-CoA. 7-Carboxy-4-methyl-5-oxoheptanoyl-CoA + Acceptor <=> (2E)-7-Carboxy-4-methyl-5-oxohept-2-enoyl-CoA + Reduced acceptor (R13484, EC 1.3.99.-). Catalysed by acyl-CoA dehydrogenase: KSS91_19130; acyl-CoA dehydrogenase: KSS91_19125.
(2E)-7-Carboxy-4-methyl-5-oxohept-2-enoyl-CoA => 7-Carboxy-3-hydroxy-4-methyl-5-oxoheptanoyl-CoA. (2E)-7-Carboxy-4-methyl-5-oxohept-2-enoyl-CoA + H2O <=> 7-Carboxy-3-hydroxy-4-methyl-5-oxoheptanoyl-CoA (R13485, EC 4.2.1.-). Catalysed by enoyl-CoA hydratase: KSS91_19145.
(25R)-3-Oxocholest-4-en-26-oyl-CoA <=> (25S)-3-Oxocholest-4-en-26-oyl-CoA (R13462, EC 5.1.99.4). Catalysed by alpha-methylacyl-CoA racemase: KSS91_11300, KSS91_22200.
Testosterone => Androstenedione. Testosterone + NAD+ <=> Androstenedione + NADH + H+ (R01836, EC 1.1.1.51). Catalysed by 3(or 17)beta-hydroxysteroid dehydrogenase: KSS91_19200.
Testosterone => Androstenedione. Testosterone + NADP+ <=> Androstenedione + NADPH + H+ (R01838, EC 1.1.1.51). Catalysed by 3(or 17)beta-hydroxysteroid dehydrogenase: KSS91_19200.
2-Hydroxy-cis-hex-2,4-dienoate => 4-Hydroxy-2-oxohexanoic acid. 2-Hydroxy-cis-hex-2,4-dienoate + H2O <=> 4-Hydroxy-2-oxohexanoic acid (R05864, EC 4.2.1.132). Catalysed by 2-oxopent-4-enoate/cis-2-oxohex-4-enoate hydratase: KSS91_19295.
4-Hydroxy-2-oxohexanoic acid => Pyruvate + Propanal. Propanal + Pyruvate <=> 4-Hydroxy-2-oxohexanoic acid (R05298, EC 4.1.3.43). Catalysed by 4-hydroxy-2-oxovalerate/4-hydroxy-2-oxohexanoate aldolase: dmpG (KSS91_19285).
Propanal <=> Propanoyl-CoA. Propanal + NAD+ + CoA <=> Propanoyl-CoA + NADH + H+ (R09097, EC 1.2.1.87). Catalysed by acetaldehyde/propanal dehydrogenase: KSS91_19290.
Epiandrosterone => 5alpha-Androstane-3,17-dione. Epiandrosterone + NAD+ <=> 5alpha-Androstane-3,17-dione + NADH + H+ (R09956, EC 1.1.1.51). Catalysed by 3(or 17)beta-hydroxysteroid dehydrogenase: KSS91_19200.
5alpha-Androstane-3,17-dione => Androstenedione. 5alpha-Androstane-3,17-dione + Acceptor <=> Androstenedione + Reduced acceptor (R01834, EC 1.3.99.5). Catalysed by 3-oxo-5alpha-steroid 4-dehydrogenase: KSS91_19195.
Dehydroepiandrosterone => 5-Androstene-3,17-dione. Dehydroepiandrosterone + NAD+ <=> 5-Androstene-3,17-dione + NADH + H+ (R09957, EC 1.1.1.51). Catalysed by 3(or 17)beta-hydroxysteroid dehydrogenase: KSS91_19200.
5-Androstene-3,17-dione <=> Androstenedione (R09955, EC 5.3.3.1). Catalysed by steroid Delta-isomerase: KSS91_19320.
3,24-Dioxocholest-4-en-26-oyl-CoA => Propanoyl-CoA + 3-Oxochol-4-en-24-oyl-CoA. 3,24-Dioxocholest-4-en-26-oyl-CoA + CoA <=> 3-Oxochol-4-en-24-oyl-CoA + Propanoyl-CoA (R13467, EC 2.3.1.16). Catalysed by acetyl-CoA acyltransferase: KSS91_07615, fadA, KSS91_19120, KSS91_19325.
3,22-Dioxochol-4-en-24-oyl-CoA => Acetyl-CoA + 3-Oxopregnene-20-carboxyl-CoA. 3,22-Dioxochol-4-en-24-oyl-CoA + CoA <=> 3-Oxopregnene-20-carboxyl-CoA + Acetyl-CoA (R13471, EC 2.3.1.16). Catalysed by acetyl-CoA acyltransferase: KSS91_07615, fadA, KSS91_19120, KSS91_19325.
